# LOC104816495 targets

Organism: Tarenaya hassleriana
Source: PlantRegMap
Method: promoter motif matches that lie in conserved elements or pass the FunTFBS conservation filter

Targets with a functional binding site (FunTFBS) (621):
LOC104827335 LOC104803356 LOC104807359 LOC104800866 LOC104819752 LOC104823200 LOC104824525 LOC104815218 LOC104815563 LOC104798717 LOC104802538 LOC104816314 LOC104817385 LOC104810072 LOC104807393 LOC104799336 LOC104802306 LOC104814835 LOC104800519 LOC104811541 LOC104803199 LOC104799202 LOC104810441 LOC104810461 LOC104826830
LOC104799966 LOC104819548 LOC104822543 LOC104822656 LOC104799298 LOC104802394 LOC104814892 LOC104802086 LOC104817652 LOC104814978 LOC104824400 LOC104826867 LOC104799459 LOC104799153 LOC104814157 LOC104803901 LOC104800115 LOC104815958 LOC104804797 LOC104824617 LOC104804765 LOC104826581 LOC104821904 LOC104809423 LOC104801680
LOC104815979 LOC104820871 LOC104814809 LOC104810798 LOC104808825 LOC104823150 LOC104806440 LOC104824365 LOC104824058 LOC104808543 LOC104819227 LOC104825007 LOC104799961 LOC104802013 LOC104809291 LOC104803620 LOC104812680 LOC104812813 LOC104827149 LOC104827018 LOC104813743 LOC104819993 LOC104805472 LOC104810349 LOC104825264
LOC104804161 LOC104811879 LOC104798734 LOC104813156 LOC104823210 TRNAY-GUA LOC104804971 LOC104827750 LOC104799220 LOC104807072 LOC104802022 LOC104821237 LOC104820952 LOC104811421 LOC104804287 LOC104800252 LOC104824302 LOC104811804 LOC104819019 LOC104822271 LOC104809286 LOC104825001 LOC104803554 LOC104803564 LOC104810375
LOC104812327 LOC104806752 LOC104811805 LOC104803956 LOC104826683 LOC104810406 LOC104813929 LOC104819751 LOC104800664 LOC104801664 LOC104803740 LOC104820298 LOC104817699 LOC104807705 LOC104802166 LOC104821989 LOC104808834 LOC104798864 LOC104805099 LOC104806105 LOC104816886 LOC104819684 LOC104815462 LOC104803240 LOC104815629
LOC104821496 LOC104819972 LOC104811427 LOC104803386 LOC104814933 LOC104821213 LOC104815559 LOC104821750 LOC104816876 LOC104826086 LOC104822696 LOC104814440 LOC104802688 LOC104803654 LOC104800947 LOC104801095 LOC104819407 TRNAS-AGA LOC104813861 LOC104822246 LOC104804230 LOC104799476 LOC104820668 LOC104804582 LOC104800206
LOC104824060 LOC104821033 LOC104825701 LOC104802704 LOC104820955 LOC104803330 LOC104803979 LOC104801326 LOC104812081 LOC104825126 LOC104815576 LOC104799329 LOC104807590 LOC104809460 LOC104824532 LOC104824243 LOC104823974 LOC104804290 LOC104820891 LOC104798935 LOC104801740 LOC104808104 LOC104819579 LOC104803862 LOC104811943
LOC104813102 LOC104826888 LOC104803957 LOC104806670 LOC104824652 LOC104815949 LOC104809231 LOC104810459 LOC104818621 LOC104810346 LOC104808640 LOC104820612 LOC104806453 LOC104811882 LOC104815043 LOC104821533 LOC104806756 LOC104821925 LOC104810716 LOC104814120 LOC104799107 LOC104813600 LOC104808958 LOC104823263 LOC104801670
LOC104807276 LOC104822450 LOC104826725 LOC104824887 LOC104827524 LOC104820904 LOC104807771 LOC104825129 LOC104816313 LOC104805233 LOC104822162 LOC104822703 LOC104806829 LOC104813834 LOC104802431 LOC104803960 LOC104810856 LOC104816223 LOC104825809 LOC104821299 LOC104812681 LOC104810955 LOC104810460 LOC104817365 LOC104816518
LOC104813422 LOC104803995 LOC104808723 LOC104824961 LOC104820082 LOC104826061 LOC104801112 LOC104827695 LOC104799489 LOC104817468 LOC104827492 LOC104798501 LOC104805680 LOC104806547 LOC104809412 LOC104826903 LOC104824306 LOC104800868 LOC104815734 LOC104808573 LOC104802251 LOC104810344 LOC104820752 LOC104815983 LOC104820355
LOC104810744 LOC104809307 LOC104808535 LOC104811772 LOC104807843 LOC104805155 LOC104812125 LOC104805656 LOC104820299 LOC104799916 LOC104819860 LOC104803050 LOC104826033 LOC104827498 LOC104823272 LOC104825193 LOC104821792 LOC104806920 LOC104818914 LOC104806705 LOC104819773 LOC104820153 LOC104817845 LOC104813913 LOC104809256
LOC104810181 LOC104814914 LOC104823359 LOC104820301 LOC104818949 LOC104813987 LOC104823389 LOC104806678 LOC104817541 LOC104822350 LOC104826085 LOC104819721 LOC104800177 LOC104799974 LOC104826832 LOC104817600 LOC104812299 LOC104816201 LOC104813927 LOC104815497 LOC104801022 LOC104821146 LOC104812845 LOC104800997 LOC104810717
LOC104807670 LOC104824025 LOC104810068 LOC104800628 LOC104818752 LOC104822605 LOC104800724 LOC104806577 LOC104810761 LOC104819518 LOC104814176 LOC104827120 LOC104824868 LOC104818041 LOC104820893 LOC104803839 LOC104800203 LOC104805781 LOC104799116 LOC104803319 LOC104804354 LOC104822850 LOC104818481 LOC104813890 LOC104814590
LOC104811816 LOC104806677 LOC104803022 LOC104799345 LOC104813565 LOC104814247 LOC104826305 LOC104826870 LOC104811023 LOC104808227 LOC104805994 LOC104806114 LOC104826247 LOC104815647 LOC104819350 LOC104807586 LOC104821380 LOC104812725 LOC104822610 LOC104809748 LOC104801514 LOC104826146 LOC104817981 LOC104827354 LOC104806270
LOC104803194 LOC104827251 LOC104808722 LOC104826672 LOC104801037 LOC104815853 LOC104811073 LOC104803238 LOC104824256 LOC104810443 LOC104815605 LOC104816165 LOC104799022 LOC104819519 LOC104804972 LOC104820062 LOC104814977 LOC104810303 LOC104801195 LOC104817982 LOC104802502 LOC104803498 LOC104818289 LOC104801245 LOC104816574
LOC104822224 LOC104798856 LOC104813726 LOC104817051 LOC104816333 LOC104823650 LOC104815165 LOC104804631 LOC104812842 LOC104819745 LOC104826717 LOC104806855 LOC104813086 LOC104814226 LOC104810557 LOC104804563 LOC104814227 LOC104827016 LOC104819690 LOC104808109 LOC104817470 LOC104804373 LOC104823975 LOC104821740 LOC104805770
LOC104800262 LOC104809606 LOC104800162 LOC104818140 LOC104819605 LOC104800285 LOC104818253 LOC104814916 LOC104823301 LOC104820330 LOC104803659 LOC104826031 LOC104806387 LOC104815531 LOC104825130 LOC104809546 LOC104818340 LOC104810797 LOC104798358 LOC104806758 LOC104802395 LOC104822426 LOC104822708 LOC104826945 LOC104824840
LOC104812942 LOC104803208 LOC104807948 LOC104820615 LOC104813226 LOC104818201 LOC104799342 LOC104808046 LOC104800217 LOC104812124 LOC104815978 LOC104812305 LOC104808799 LOC104799434 LOC104821657 LOC104804171 LOC104824455 LOC104817281 LOC104823683 LOC104807574 LOC104823070 LOC104816081 LOC104811798 LOC104807068 LOC104798356
LOC104799104 LOC104812762 LOC104802509 LOC104811295 LOC104799711 LOC104800744 LOC104822943 LOC104824282 LOC104804372 LOC104818152 LOC104812329 LOC104827254 LOC104815119 LOC104808802 LOC104814304 LOC104827085 LOC104803983 LOC104812582 LOC104802618 LOC104809357 LOC104799034 LOC104818517 LOC104810527 LOC104810442 LOC104819577
LOC104819410 LOC104800129 LOC104806550 LOC104827172 LOC104827188 LOC104800012 LOC104811169 LOC104804112 LOC104807591 LOC104808612 LOC104823125 LOC104826784 LOC104802167 LOC104813586 LOC104800253 LOC104826769 LOC104802605 LOC104808761 LOC104799722 LOC104814621 LOC104800735 LOC104803329 LOC104825105 LOC104817513 LOC104809892
LOC104813396 LOC104817575 LOC104812061 LOC104818987 LOC104804992 LOC104801462 LOC104821535 LOC104818043 LOC104816651 LOC104805815 LOC104807394 LOC104810765 LOC104800745 LOC104812506 LOC104825562 LOC104822510 LOC104807543 LOC104819329 LOC104805123 LOC104813085 LOC104806662 LOC104799920 LOC104802423 LOC104819822 LOC104804119
LOC104805390 LOC104825337 LOC104810845 LOC104816515 LOC104804443 LOC104820068 LOC104817528 LOC104827730 LOC104817398 LOC104810631 LOC104823655 LOC104804030 LOC104803550 LOC104801433 LOC104807518 LOC104807600 LOC104814347 LOC104810846 LOC104807278 LOC104817171 LOC104817374 LOC104819322 LOC104823362 LOC104811947 LOC104803448
LOC104801673 LOC104816746 LOC104820331 LOC104805648 LOC104814317 LOC104808344 LOC104802471 TRNAL-CAA LOC104814647 LOC104814832 LOC104800700 LOC104826168 LOC104809074 LOC104807296 LOC104799475 LOC104804009 LOC104825920 LOC104811902 LOC104807815 LOC104818370 LOC104817285 LOC104821988 LOC104811706 LOC104816041 LOC104813744
LOC104813629 LOC104813464 LOC104800813 LOC104812692 LOC104805345 LOC104817322 LOC104819585 LOC104813773 LOC104800443 LOC104811555 LOC104806356 LOC104825044 LOC104807522 LOC104823709 LOC104820667 LOC104806499 LOC104816529 LOC104823012 LOC104818530 LOC104823671 LOC104802194 LOC104808103 LOC104818369 LOC104817270 LOC104804146
LOC104815041 LOC104809496 LOC104806503 LOC104802396 LOC104808498 LOC104811578 LOC104825159 LOC104826493 LOC104826946 LOC104824322 LOC104819179 LOC104812493 LOC104804031 LOC104821014 LOC104808765 LOC104817442 LOC104810124 LOC104803203 LOC104827642 LOC104821083 LOC104820174

Targets with a motif in a conserved element (688):
LOC104805558, LOC104813492, LOC104810884, LOC104815537, LOC104801163, LOC104815487, LOC104816575, LOC104804176, LOC104822146, LOC104814475, LOC104819747, LOC104827316, LOC104809618, LOC104812797, LOC104821790, LOC104808758, LOC104824463, LOC104819098, LOC104799669, LOC104813568, LOC104801224, LOC104821708, LOC104802062, LOC104813578, LOC104808848,
LOC104813594, LOC104811544, LOC104811970, LOC104826143, LOC104811178, LOC104800742, LOC104804895, LOC104819315, LOC104821219, LOC104801398, TRNAE-CUC, LOC104805172, LOC104824439, LOC104800580, LOC104820993, LOC104818736, LOC104805163, LOC104809663, LOC104818672, LOC104826176, LOC104814929, LOC104820399, LOC104825325, LOC104812096, LOC104801572,
LOC104824838, LOC104815103, LOC104825910, LOC104818359, LOC104818262, LOC104809911, LOC104825860, LOC104799467, LOC104802071, LOC104808951, LOC104805692, LOC104815359, LOC104818224, LOC104824849, LOC104798463, LOC104806446, LOC104806901, LOC104819260, LOC104806420, LOC104820273, LOC104810374, LOC104807835, LOC104823425, LOC104813564, LOC104820274,
LOC104807746, LOC104820415, LOC104826343, LOC104805557, LOC104805324, LOC104818802, LOC104804858, LOC104817768, LOC104820354, LOC104806367, LOC104799420, LOC104820303, LOC104809442, LOC104804234, LOC104811821, LOC104814654, LOC104808152, LOC104825496, LOC104815573, LOC104813750, LOC104825758, LOC104820750, LOC104805341, LOC104818683, LOC104825944,
LOC104818734, LOC104805471, LOC104799600, LOC104810121, LOC104825331, LOC104816449, LOC104806909, LOC104819554, LOC104819157, LOC104821071, LOC104821932, LOC104821003, LOC104800915, LOC104824267, LOC104799465, LOC104811043, LOC104822891, LOC104807280, LOC104814876, LOC104802161, LOC104824144, LOC104802600, LOC104821625, LOC104817253, LOC104820945,
LOC104809830, LOC104798497, LOC104812855, LOC104815496, LOC104824384, LOC104805559, LOC104814222, LOC104800218, LOC104809300, LOC104812616, LOC104827118, LOC104808815, LOC104823261, LOC104815408, LOC104800834, LOC104817268, LOC104811741, LOC104811941, LOC104824451, LOC104813357, LOC104799423, LOC104810318, LOC104801300, LOC104803249, LOC104814862,
LOC104805483, LOC104805199, LOC104813233, LOC104815168, LOC104825579, LOC104813463, LOC104802849, LOC104817466, LOC104811203, LOC104824303, LOC104817338, LOC104801386, LOC104821059, LOC104812710, LOC104816473, LOC104804642, LOC104807274, LOC104805260, LOC104813444, LOC104822288, LOC104825943, LOC104826094, LOC104812615, LOC104807701, LOC104801113,
LOC104819448, LOC104816410, LOC104816337, LOC104805983, LOC104817740, LOC104802957, LOC104817911, LOC104811048, LOC104813111, LOC104803929, LOC104803209, LOC104826984, LOC104812020, LOC104805531, LOC104808873, LOC104807862, LOC104826065, LOC104813462, LOC104814950, LOC104805870, LOC104804014, LOC104814755, LOC104810372, LOC104804365, LOC104807564,
LOC104821295, LOC104802836, LOC104810102, LOC104807886, LOC104814118, LOC104814318, LOC104820275, LOC104824134, LOC104805312, LOC104807921, LOC104810981, LOC104816649, LOC104812447, LOC104811545, LOC104805462, LOC104804869, LOC104818258, LOC104822330, LOC104820785, LOC104813128, LOC104805872, LOC104817526, LOC104820048, LOC104826101, LOC104813960,
LOC104801385, LOC104809998, LOC104809006, TRNAC-GCA, LOC104798990, LOC104826765, LOC104822016, LOC104807769, LOC104806194, LOC104819328, LOC104811521, LOC104805381, LOC104812462, LOC104827671, LOC104822809, LOC104823241, LOC104813657, LOC104823215, LOC104822111, LOC104816252, LOC104808697, LOC104826006, LOC104809985, LOC104807279, LOC104807566,
LOC104824187, LOC104820391, LOC104801805, LOC104811982, LOC104821558, LOC104809319, LOC104800669, LOC104819280, LOC104811705, LOC104816471, LOC104807483, LOC104809834, LOC104800041, LOC104823177, LOC104802350, LOC104822999, LOC104813693, LOC104825141, LOC104804335, LOC104809652, LOC104802075, LOC104807324, LOC104822628, TRNAV-CAC, LOC104816581,
LOC104824443, LOC104816082, LOC104807102, LOC104817856, LOC104819343, LOC104802254, LOC104811896, LOC104810692, LOC104824317, LOC104807840, LOC104818046, LOC104812353, LOC104811475, LOC104800348, LOC104801001, LOC104822251, LOC104802421, LOC104809551, LOC104820994, LOC104826288, LOC104805416, LOC104802489, LOC104810707, LOC104806271, LOC104824240,
LOC104811979, LOC104810916, LOC104801793, LOC104813011, LOC104813579, LOC104813210, LOC104814099, LOC104820425, LOC104816320, LOC104826484, LOC104821086, LOC104815621, LOC104818055, LOC104806768, LOC104818679, LOC104812225, LOC104805958, LOC104818947, LOC104802098, LOC104824273, LOC104799852, LOC104812768, LOC104810246, LOC104809733, LOC104817303,
LOC104819845, LOC104810437, LOC104803090, LOC104822326, LOC104818040, LOC104805353, LOC104822695, LOC104822233, LOC104806921, LOC104816623, LOC104822386, LOC104818406, LOC104800712, LOC104809241, LOC104819801, LOC104801425, LOC104799059, LOC104823324, LOC104809280, LOC104807064, LOC104808410, LOC104810109, LOC104814966, LOC104807547, LOC104823205,
LOC104799257, LOC104822970, LOC104827402, TRNAE-UUC, LOC104808592, LOC104799609, LOC104809982, LOC104813748, LOC104805975, LOC104809970, LOC104827448, LOC104805090, LOC104803214, LOC104825930, LOC104821561, LOC104808354, TRNAG-CCC, LOC104801178, LOC104807914, LOC104800595, LOC104805354, LOC104806890, LOC104816840, LOC104800209, LOC104802910,
LOC104827228, LOC104805379, LOC104814453, LOC104802833, LOC104812130, LOC104811481, LOC104816426, LOC104812962, LOC104801907, LOC104810871, LOC104816482, LOC104815791, LOC104812207, LOC104820400, LOC104823415, LOC104821805, LOC104818853, LOC104819222, LOC104814963, LOC104824178, LOC104799042, LOC104805385, LOC104814542, LOC104826622, LOC104799271,
LOC104804115, LOC104814430, LOC104802973, LOC104819356, LOC104799192, LOC104807936, LOC104809983, LOC104802725, LOC104819203, LOC104825334, LOC104806488, LOC104816015, LOC104824189, LOC104810751, LOC104812683, LOC104807703, LOC104808525, LOC104802858, LOC104808897, LOC104805624, LOC104812019, LOC104816182, LOC104817326, LOC104811978, LOC104812176,
LOC104819475, LOC104811699, LOC104813771, LOC104814011, LOC104807917, LOC104826060, LOC104826480, LOC104810231, LOC104811907, LOC104811193, LOC104819507, LOC104804781, LOC104804229, LOC104814875, LOC104813624, LOC104823892, LOC104819766, LOC104816038, LOC104827621, LOC104827545, LOC104810883, LOC104809972, LOC104807597, LOC104814031, LOC104810820,
LOC104809201, LOC104825389, LOC104813944, LOC104817622, LOC104810873, LOC104817026, LOC104812614, LOC104810427, LOC104815238, LOC104821626, LOC104811620, LOC104805193, LOC104824266, LOC104809271, LOC104812311, LOC104810438, LOC104827131, LOC104810122, LOC104809436, LOC104823203, LOC104804218, LOC104822500, LOC104820428, LOC104813511, LOC104810901,
LOC104825646, LOC104812075, LOC104803609, LOC104810782, LOC104800755, LOC104825219, LOC104810753, LOC104816321, LOC104817607, LOC104820698, LOC104824223, LOC104817870, LOC104799737, LOC104800009, LOC104824126, LOC104801489, LOC104809835, LOC104801149, LOC104809910, LOC104808178, LOC104798984, LOC104807808, LOC104807092, LOC104810595, LOC104819441,
LOC104800119, LOC104822460, LOC104804549, LOC104813272, LOC104818464, LOC104798393, TRNAF-GAA, LOC104818593, LOC104820916, LOC104823032, LOC104820944, LOC104823206, LOC104814132, LOC104825546, LOC104804251, LOC104818622, LOC104807677, LOC104813656, LOC104807061, LOC104826896, LOC104819917, LOC104803195, LOC104799327, LOC104812379, LOC104803899,
LOC104825381, LOC104810347, LOC104803589, LOC104799903, LOC104802982, LOC104813394, LOC104801347, LOC104823066, LOC104823686, LOC104811438, LOC104799025, LOC104803872, LOC104816203, LOC104824522, LOC104806520, LOC104802115, LOC104799003, LOC104812633, LOC104809736, LOC104804654, LOC104811693, LOC104823894, LOC104825626, LOC104816943, LOC104822523,
LOC104806272, LOC104814508, LOC104798357, LOC104826396, LOC104810426, LOC104815654, LOC104814858, LOC104806943, LOC104819208, LOC104801935, LOC104826634, LOC104822051, LOC104824413, LOC104820680, LOC104812373, LOC104808731, LOC104818407, LOC104820815, LOC104802660, LOC104823503, LOC104816292, LOC104826161, LOC104817282, LOC104819497, LOC104826342,
LOC104817334, LOC104804353, LOC104826302, LOC104820267, LOC104814077, LOC104801222, LOC104826141, TRNAD-GUC, LOC104813465, LOC104800752, LOC104802258, LOC104821250, LOC104826435, LOC104806306, LOC104806526, LOC104806475, LOC104826923, LOC104806479, LOC104803607, LOC104801384, LOC104814737, LOC104810392, LOC104802049, LOC104808089, LOC104818060,
LOC104802151, LOC104802856, TRNAS-UGA, LOC104799805, LOC104827123, LOC104799846, LOC104808403, LOC104813639, LOC104803391, LOC104809924, LOC104818361, TRNAI-AAU, LOC104815147, LOC104810815, LOC104817403, LOC104800727, LOC104800024, LOC104817036, LOC104806341, LOC104813652, LOC104824412, LOC104817758, LOC104803252, LOC104800244, LOC104813184,
LOC104826990, LOC104825019, LOC104811700, LOC104822570, LOC104799702, LOC104800240, LOC104825552, LOC104815900, LOC104825988, LOC104813728, LOC104827069, LOC104803235, LOC104812349, LOC104799393, LOC104802911, LOC104805331, LOC104819200, LOC104822579, LOC104822438, LOC104823486, LOC104807078, LOC104807553, LOC104818114, LOC104817966, LOC104820523,
LOC104826316, LOC104803442, LOC104816255, LOC104814531, LOC104825641, LOC104799212, LOC104816418, LOC104800379, LOC104803395, LOC104817610, LOC104813294, LOC104818594, LOC104824865, LOC104805930, LOC104799183, LOC104807011, LOC104819368, LOC104801615, LOC104799044, LOC104803342, LOC104821418, LOC104823242, LOC104825131, LOC104799128, LOC104810316,
LOC104807563, LOC104814980, LOC104809587, LOC104798953, LOC104818801, LOC104820522, LOC104812575, LOC104816603, LOC104817305, LOC104802082, LOC104824570, LOC104820531, LOC104816539

Product: bZIP transcription factor 28
